Propanoate metabolism - Citricoccus sp. SGAir0253
KEGG pathway cig00640
Organism: Citricoccus sp. SGAir0253 (Prokaryotes > Bacteria > Actinomycetota > Citricoccus)
Projected from a reference pathway through KEGG orthologs, so not all of it need apply to this organism.
Class: Metabolism > Carbohydrate metabolism

[Reactions]
- Propanoyl-CoA => (S)-Methylmalonyl-CoA. ATP + Propanoyl-CoA + HCO3- <=> ADP + Orthophosphate + (S)-Methylmalonyl-CoA (R01859, EC 6.4.1.3). Catalysed by acetyl-CoA/propionyl-CoA/long-chain acyl-CoA carboxylase, biotin carboxylase, biotin carboxyl carrier protein: E7744_10885; propionyl-CoA/long-chain acyl-CoA carboxylase carboxyl transferase subunit: E7744_10865.
- 2-Methylcitrate => (Z)-But-2-ene-1,2,3-tricarboxylate. 2-Methylcitrate <=> (Z)-But-2-ene-1,2,3-tricarboxylate + H2O (R04424, EC 4.2.1.79). Catalysed by 2-methylcitrate dehydratase: E7744_06005.
- Propanoyl-CoA <=> Propionyladenylate. Propionyladenylate + CoA <=> AMP + Propanoyl-CoA (R00926, EC 6.2.1.1). Catalysed by acetyl-CoA synthetase: E7744_03255, E7744_13640.
- Propionyladenylate <=> Propanoate. ATP + Propanoate <=> Diphosphate + Propionyladenylate (R01354, EC 6.2.1.1). Catalysed by acetyl-CoA synthetase: E7744_03255, E7744_13640.
- Propanoyl phosphate <=> Propanoyl-CoA. Propanoyl-CoA + Orthophosphate <=> Propanoyl phosphate + CoA (R00921, EC 2.3.1.8). Catalysed by phosphate acetyltransferase: E7744_00505.
- Thiamin diphosphate + 2-Oxobutanoate => 2-(alpha-Hydroxypropyl)thiamine diphosphate. 2-Oxobutanoate + Thiamin diphosphate <=> 2-(alpha-Hydroxypropyl)thiamine diphosphate + CO2 (R10996, EC 1.2.4.4). Catalysed by 2-oxoisovalerate dehydrogenase E1 component subunit beta: E7744_01575; 2-oxoisovalerate dehydrogenase E1 component: E7744_14620.
- 2-(alpha-Hydroxypropyl)thiamine diphosphate + Enzyme N6-(lipoyl)lysine <=> Enzyme N6-(S-propyldihydrolipoyl)lysine + Thiamin diphosphate (R10997, EC 1.2.4.4). Catalysed by 2-oxoisovalerate dehydrogenase E1 component subunit beta: E7744_01575; 2-oxoisovalerate dehydrogenase E1 component: E7744_14620.
- Enzyme N6-(dihydrolipoyl)lysine => Enzyme N6-(lipoyl)lysine. Enzyme N6-(dihydrolipoyl)lysine + NAD+ <=> Enzyme N6-(lipoyl)lysine + NADH + H+ (R07618, EC 1.8.1.4). Catalysed by dihydrolipoyl dehydrogenase: lpdA (E7744_06410).
- Propenoyl-CoA => Propanoyl-CoA. Propanoyl-CoA + NADP+ <=> Propenoyl-CoA + NADPH + H+ (R00919, EC 1.3.1.-). Catalysed by acrylyl-CoA reductase (NADPH): E7744_01375.
- beta-Alanine <=> 3-Oxopropanoate. beta-Alanine + 2-Oxoglutarate <=> 3-Oxopropanoate + L-Glutamate (R00908, EC 2.6.1.19). Catalysed by 4-aminobutyrate aminotransferase: E7744_13190; 4-aminobutyrate aminotransferase / (S)-3-amino-2-methylpropionate transaminase / 5-aminovalerate transaminase: E7744_01345.
- Acetyl-CoA => Malonyl-CoA. ATP + Acetyl-CoA + HCO3- <=> ADP + Orthophosphate + Malonyl-CoA (R00742, EC 6.4.1.2). Catalysed by acetyl-CoA/propionyl-CoA/long-chain acyl-CoA carboxylase, biotin carboxylase, biotin carboxyl carrier protein: E7744_10885.
- Succinate <=> Succinyl-CoA. ATP + Succinate + CoA <=> ADP + Orthophosphate + Succinyl-CoA (R00405, EC 6.2.1.5). Catalysed by succinyl-CoA synthetase alpha subunit: sucD (E7744_11845); succinyl-CoA synthetase beta subunit: sucC (E7744_11850).
